ALX3: predicted functional interactions
Reactome functional interaction network. Organism: Homo sapiens.

ALX3 has a predicted functional interaction (classifier score) with ARGFX (0.91), DPRX (0.91), HMX1 (0.89), HOXC12 (0.89), HOXD12 (0.89), RAX2 (0.89), ZNF142 (0.88).